Organism: Methylomicrobium album BG8. Proteins placed by automatic annotation (unreviewed entries).

Sub-pathway: (S)-dihydroorotate from bicarbonate
Step 1 of 3: carbamoyl-phosphate synthase (glutamine-hydrolyzing) (EC 6.3.5.5); glutaminase (EC 3.5.1.2). Genes: carA (Metal_2148, H8GR74)
  hydrogencarbonate + L-glutamine + 2 ATP + H2O = carbamoyl phosphate + L-glutamate + 2 ADP + phosphate + 2 H(+) [RHEA:18633]
  L-glutamine + H2O = L-glutamate + NH4(+) [RHEA:15889]
Step 1 of 3: carbamoyl-phosphate synthase (glutamine-hydrolyzing) (EC 6.3.5.5); carbamoyl-phosphate synthase (ammonia) (EC 6.3.4.16). Genes: carB (Metal_2147, H8GR73)
  hydrogencarbonate + L-glutamine + 2 ATP + H2O = carbamoyl phosphate + L-glutamate + 2 ADP + phosphate + 2 H(+) [RHEA:18633]
  hydrogencarbonate + NH4(+) + 2 ATP = carbamoyl phosphate + 2 ADP + phosphate + 2 H(+) [RHEA:18029]
Step 2 of 3: aspartate carbamoyltransferase (EC 2.1.3.2). Genes: pyrB (Metal_1200, H8GII4)
  carbamoyl phosphate + L-aspartate = N-carbamoyl-L-aspartate + phosphate + H(+) [RHEA:20013]
Step 3 of 3: dihydroorotase (EC 3.5.2.3). Genes: pyrC (Metal_3788, H8GIC0)
  (S)-dihydroorotate + H2O = N-carbamoyl-L-aspartate + H(+) [RHEA:24296]

Sub-pathway: orotate from (S)-dihydroorotate (quinone route)
Step 1 of 1: dihydroorotate dehydrogenase (quinone) (EC 1.3.5.2). Genes: pyrD (Metal_1445, H8GKQ8)
  (S)-dihydroorotate + a quinone = orotate + a quinol [RHEA:30187]

Sub-pathway: UMP from orotate
Step 1 of 2: orotate phosphoribosyltransferase (EC 2.4.2.10). Genes: pyrE (Metal_3917, H8GJ47)
  orotidine 5'-phosphate + diphosphate = orotate + 5-phospho-alpha-D-ribose 1-diphosphate [RHEA:10380]
Step 2 of 2: orotidine-5'-phosphate decarboxylase (EC 4.1.1.23). Genes: pyrF (Metal_1547, H8GLG5)
  orotidine 5'-phosphate + H(+) = UMP + CO2 [RHEA:11596]

Not placed at a step:
Other members. Genes: Metal_3348 (H8GQ71)

Pathway: UMP biosynthesis via de novo pathway (pyrimidine metabolism) in Methylomicrobium album BG8.
